Carbon fixation pathways in prokaryotes - Superficieibacter sp. HKU1
KEGG pathway supe00720
Organism: Superficieibacter sp. HKU1 (Prokaryotes > Bacteria > Enterobacteria > Superficieibacter)
The steps and any description are KEGG's general ones. This genome's genes are matched to them by orthology.
Class: Metabolism > Energy metabolism

Carbon fixation is an important pathway for autotrophs living in various environments. Plants and cyanobacteria fix CO2 as organic compounds using solar energy mainly by the reductive pentose phosphate cycle (also called Calvin cycle, Calvin-Benson cycle, or Calvin-Benson-Bassham cycle). There are, at least, five additional carbon fixation pathways known to exist in autotrophic bacteria and archaea, which differ in reducing compounds, energy source, and oxygen sensitivity of enzymes. (i) The reductive citric acid cycle (Arnon-Buchanan cycle) is found in microaerophiles and anaerobes, such as green sulfur bacteria. In one complete turn of this cycle, four molecules of CO2 are fixed by the enzymes that are sensitive to oxygen, resulting in the production of one molecule of oxaloacetate, which is itself an intermediate of the cycle. (ii) The reductive acetyl-CoA pathway (Wood-Ljungdahl pathway) is found in strictly anaerobic bacteria and archaea (Proteobacteria, Planctomycetes, Spirochaetes, and Euryarchaeota), some of which are methane-forming. A bifunctional enzyme, carbon monoxide dehydrogenase/acetyl-CoA synthase, catalyzes the reactions from CO2 to CO and from CO2 to a methyl group, and then to generate acetyl-CoA. (iii) The 3-hydroxypropionate bicycle is found in some green non-sulphur bacteria of the family Chloroflexaceae. In one complete turn of this bicycle, three molecules of bicarbonate are converted into one molecule of pyruvate. In addition, this bicycle provides the secondary benefit of useful intermediates for biosynthesis: acetyl-CoA, glyoxylate, and succinyl-CoA. (iv) The hydroxypropionate-hydroxybutyrate cycle is found in aerobic Crenarchaeota, Acidianus, Metallosphaera, and Sulfolobales. Some of the intermediates and the carboxylation reactions are the same as in the 3-hydroxypropionate bicycle. One complete turn of this cycle generates two molecules of acetyl-CoA, one of which is reutilized in the the cycle and the other is removed for cell material biosynthesis. (v) The dicarboxylate-hydroxybutyrate cycle was named after its intermediates: succinate (a kind of dicarboxylate) and hydroxybutyrate. This cycle has been found only in Ignicoccus hospitals, a strictly anaerobic hyperthermophilic archaea. Recent genome study suggests that this cycle may exist in Desulfurococcales (to which Ignicoccus belongs) and Thermoproteales (a taxon close to the origin of archaea). The first half of the cycle, from acetyl-CoA to succinate-CoA, corresponds to the reductive citric acid cycle and the latter half of the cycle, from succinate-CoA to two molecules of acetyl-CoA, corresponds to the hydroxypropionate-hydroxybutyrate cycle.

Phosphate acetyltransferase-acetate kinase pathway, acetyl-CoA => acetate (module M00579, complete in this genome)
(1) Acetyl-CoA <=> Acetyl phosphate. Acetyl-CoA + Orthophosphate <=> CoA + Acetyl phosphate (R00230, EC 2.3.1.8). Catalysed by phosphate acetyltransferase: pta (P0H77_14880).
(2) Acetyl phosphate <=> Acetate. ATP + Acetate <=> ADP + Acetyl phosphate (R00315, EC 2.7.2.1). Catalysed by acetate kinase: ackA (P0H77_14875).

Reductive citrate cycle (Arnon-Buchanan cycle) (module M00173, partly present)
(1) Acetyl-CoA => Pyruvate. 2 Reduced ferredoxin + Acetyl-CoA + CO2 + 2 H+ <=> 2 Oxidized ferredoxin + Pyruvate + CoA (R01196, EC 1.2.7.1). Catalysed by pyruvate-ferredoxin/flavodoxin oxidoreductase: nifJ (P0H77_10550). Alternatively: Pyruvate + CoA + Oxidized flavodoxin <=> Acetyl-CoA + CO2 + Reduced flavodoxin (R10866, EC 1.2.8.1). Catalysed by pyruvate-ferredoxin/flavodoxin oxidoreductase: nifJ.
(2) Pyruvate => Phosphoenolpyruvate. ATP + Pyruvate + H2O <=> AMP + Phosphoenolpyruvate + Orthophosphate (R00199, EC 2.7.9.2). Catalysed by pyruvate, water dikinase: ppsA (P0H77_11925).
(3) Phosphoenolpyruvate => Oxaloacetate. Orthophosphate + Oxaloacetate <=> H2O + Phosphoenolpyruvate + CO2 (R00345, EC 4.1.1.31). Catalysed by phosphoenolpyruvate carboxylase: ppc (P0H77_22225).
(4) Oxaloacetate => (S)-Malate. (S)-Malate + NAD+ <=> Oxaloacetate + NADH + H+ (R00342, EC 1.1.1.37). Catalysed by malate dehydrogenase: mdh (P0H77_02835).
(5) (S)-Malate <=> Fumarate. (S)-Malate <=> Fumarate + H2O (R01082, EC 4.2.1.2). Catalysed by fumarate hydratase D: fumD (P0H77_11845); fumarate hydratase, class I: fumA (P0H77_11590); fumarate hydratase, class II: fumC (P0H77_11585); fumarate hydratase E: P0H77_17915.
(6) Fumarate <=> Succinate. Quinone + Succinate <=> Hydroquinone + Fumarate (R02164, EC 1.3.5.1). Catalysed by succinate dehydrogenase flavoprotein subunit: sdhA (P0H77_07660); succinate dehydrogenase iron-sulfur subunit: sdhB (P0H77_07665); succinate dehydrogenase cytochrome b subunit: sdhC (P0H77_07650); succinate dehydrogenase membrane anchor subunit: sdhD (P0H77_07655); succinate dehydrogenase flavoprotein subunit: frdA (P0H77_20705); succinate dehydrogenase iron-sulfur subunit: P0H77_20710; succinate dehydrogenase subunit C: frdC (P0H77_20715); succinate dehydrogenase subunit D: frdD (P0H77_20720).
(7) Succinate => Succinyl-CoA. ATP + Succinate + CoA <=> ADP + Orthophosphate + Succinyl-CoA (R00405, EC 6.2.1.5). Catalysed by succinyl-CoA synthetase alpha subunit: sucD (P0H77_07685); succinyl-CoA synthetase beta subunit: sucC (P0H77_07680).
(8) Succinyl-CoA => 2-Oxoglutarate. Reaction R01197. No gene is listed for this step.
(9) 2-Oxoglutarate => Isocitrate. Isocitrate + NADP+ <=> 2-Oxoglutarate + CO2 + NADPH + H+ (R00267, EC 1.1.1.42). Catalysed by isocitrate dehydrogenase: icd (P0H77_09670).
(10) Isocitrate => cis-Aconitate. Isocitrate <=> cis-Aconitate + H2O (R01900, EC 4.2.1.3). Catalysed by aconitate hydratase: acnA (P0H77_10110); aconitate hydratase 2 / 2-methylisocitrate dehydratase: acnB (P0H77_04770).
(11) cis-Aconitate => Citrate. Citrate <=> cis-Aconitate + H2O (R01325, EC 4.2.1.3). Catalysed by aconitate hydratase: acnA; aconitate hydratase 2 / 2-methylisocitrate dehydratase: acnB.
(12) Citrate => (3S)-Citryl-CoA. Reaction R01322. No gene is listed for this step.
(13) (3S)-Citryl-CoA => Oxaloacetate + Acetyl-CoA. Reaction R00354. No gene is listed for this step.

Further reactions
* Acetyl-CoA => Malonyl-CoA. ATP + Acetyl-CoA + HCO3- <=> ADP + Orthophosphate + Malonyl-CoA (R00742, EC 6.4.1.2). Catalysed by acetyl-CoA carboxylase, biotin carboxylase subunit: accC (P0H77_02725); acetyl-CoA carboxylase carboxyl transferase subunit alpha: accA (P0H77_05130); acetyl-CoA carboxylase carboxyl transferase subunit beta: accD (P0H77_15050); acetyl-CoA carboxylase biotin carboxyl carrier protein: accB (P0H77_02730).
* Acetoacetyl-CoA => Acetyl-CoA. 2 Acetyl-CoA <=> CoA + Acetoacetyl-CoA (R00238, EC 2.3.1.9). Catalysed by acetyl-CoA C-acetyltransferase: P0H77_17540.
* CO2 => Formate. CO2 + Hydrogen <=> Formate (R12754, EC 1.17.98.5). Catalysed by formate dehydrogenase (hydrogenase) / hydrogen-dependent carbon dioxide reductase: fdhF (P0H77_16855), fdhF (P0H77_20990).
* 10-Formyltetrahydrofolate => 5,10-Methenyltetrahydrofolate. 5,10-Methenyltetrahydrofolate + H2O <=> 10-Formyltetrahydrofolate + H+ (R01655, EC 3.5.4.9). Catalysed by methylenetetrahydrofolate dehydrogenase (NADP+) / methenyltetrahydrofolate cyclohydrolase: folD (P0H77_06560).
* 5,10-Methenyltetrahydrofolate => 5,10-Methylenetetrahydrofolate. 5,10-Methylenetetrahydrofolate + NADP+ <=> 5,10-Methenyltetrahydrofolate + NADPH (R01220, EC 1.5.1.5). Catalysed by methylenetetrahydrofolate dehydrogenase (NADP+) / methenyltetrahydrofolate cyclohydrolase: folD.
* 5,10-Methylenetetrahydrofolate => 5-Methyltetrahydrofolate. 5-Methyltetrahydrofolate + NAD+ <=> 5,10-Methylenetetrahydrofolate + NADH + H+ (R07168, EC 1.5.1.54). Catalysed by methylenetetrahydrofolate reductase (NADH): metF (P0H77_22285).
* Acetate => Acetyl-CoA. ATP + Acetate + CoA <=> AMP + Diphosphate + Acetyl-CoA (R00235, EC 6.2.1.1). Catalysed by acetyl-CoA synthetase: acs (P0H77_21010).

Modules complete in this genome
* Phosphate acetyltransferase-acetate kinase pathway, acetyl-CoA => acetate (M00579)
